EMBL GEMs Myroides injenensis M09 0166: Threonine and Lysine Metabolism
Organism: Myroides injenensis M09 0166
12 reactions and 13 genes.
The model file names no subsystems; reactions are grouped by the subsystem or pathway that their identifiers have in BiGG, VMH, KEGG or MetaCyc, so a group may be only a fragment of its pathway.

1. Aspartate kinase (ASPK), EC 2.7.2.4
   L-Aspartate + ATP ⇌ 4-Phospho-L-aspartate + ADP  (cytosol)
   Genes: WP_010252077.1 or WP_010254701.1

2. Aspartate-semialdehyde dehydrogenase (ASAD), EC 1.2.1.11
   L-Aspartate 4-semialdehyde + Nicotinamide adenine dinucleotide phosphate + Phosphate ⇌ 4-Phospho-L-aspartate + H+ + Nicotinamide adenine dinucleotide phosphate - reduced  (cytosol)
   Genes: WP_010255472.1

3. L-allo-threonine dehydrogenase (ATHRDHr), EC 1.1.1.381
   L-Allo-threonine + Nicotinamide adenine dinucleotide phosphate ⇌ L-2-Amino-3-oxobutanoate + H+ + Nicotinamide adenine dinucleotide phosphate - reduced  (cytosol)
   Genes: WP_010249185.1 or WP_010254584.1

4. Homoserine dehydrogenase (NADPH) (HSDy), EC 1.1.1.3
   L-Homoserine + Nicotinamide adenine dinucleotide phosphate ⇌ L-Aspartate 4-semialdehyde + H+ + Nicotinamide adenine dinucleotide phosphate - reduced  (cytosol)
   Genes: WP_010254701.1

5. Dihydrodipicolinate synthase (DHDPS)
   L-Aspartate 4-semialdehyde + Pyruvate → 2,3-Dihydrodipicolinate + H+ + 2 H2O  (cytosol)
   Genes: WP_026038812.1

6. Dihydrodipicolinate reductase (NADPH) (DHDPRy), EC 1.3.1.26
   2,3-Dihydrodipicolinate + H+ + Nicotinamide adenine dinucleotide phosphate - reduced → Nicotinamide adenine dinucleotide phosphate + 2,3,4,5-Tetrahydrodipicolinate  (cytosol)
   Genes: WP_010255801.1

7. Tetrahydrodipicolinate succinylase (THDPS), EC 2.3.1.117
   H2O + Succinyl-CoA + 2,3,4,5-Tetrahydrodipicolinate → Coenzyme A + N-Succinyl-2-L-amino-6-oxoheptanedioate  (cytosol)

8. Succinyldiaminopimelate transaminase (SDPTA), EC 2.6.1.17
   2-Oxoglutarate + N-Succinyl-LL-2,6-diaminoheptanedioate ⇌ L-Glutamate + N-Succinyl-2-L-amino-6-oxoheptanedioate  (cytosol)
   Genes: WP_036495432.1

9. Succinyl-diaminopimelate desuccinylase (SDPDS), EC 3.5.1.18
   H2O + N-Succinyl-LL-2,6-diaminoheptanedioate → LL-2,6-Diaminoheptanedioate + Succinate  (cytosol)
   Genes: WP_010250481.1 or WP_010253377.1

10. Diaminopimelate epimerase (DAPE), EC 5.1.1.7
   LL-2,6-Diaminoheptanedioate ⇌ Meso-2,6-Diaminoheptanedioate  (cytosol)
   Genes: WP_010252976.1

11. Diaminopimelate decarboxylase (DAPDC), EC 4.1.1.20
   Meso-2,6-Diaminoheptanedioate + H+ → CO2 + L-Lysine  (cytosol)
   Genes: WP_010252079.1

12. Threonine synthase (THRS), EC 4.2.3.1
   H2O + O-Phospho-L-homoserine → Phosphate + L-Threonine  (cytosol)
   Genes: WP_010254703.1

Genes: WP_010255472.1, WP_010252077.1, WP_010254701.1, WP_010249185.1, WP_010254584.1, WP_010252079.1, WP_010252976.1, WP_010255801.1, WP_026038812.1, WP_010250481.1, WP_010253377.1, WP_036495432.1, WP_010254703.1